MapMan bin: Photosynthesis > calvin cycle > ribulose-1,5-bisphosphat carboxylase/oxygenase (RuBisCo) activity
Species: Selaginella moellendorffii
Database: MapMan bin assignment (PLAZA 5.0)
Identifier: 1.2.1
Parent bin: Photosynthesis > calvin cycle
Child terms with annotated genes: Photosynthesis > calvin cycle > ribulose-1,5-bisphosphat carboxylase/oxygenase (RuBisCo) activity > RuBisCo heterodimer (3); Photosynthesis > calvin cycle > ribulose-1,5-bisphosphat carboxylase/oxygenase (RuBisCo) activity > RuBisCo assembly (12); Photosynthesis > calvin cycle > ribulose-1,5-bisphosphat carboxylase/oxygenase (RuBisCo) activity > RuBisCo regulation (7)

Photosynthesis > calvin cycle > ribulose-1,5-bisphosphat carboxylase/oxygenase (RuBisCo) activity > RuBisCo heterodimer (3):
SMO086G0057, SMO111G0174, SMO232G0094

Photosynthesis > calvin cycle > ribulose-1,5-bisphosphat carboxylase/oxygenase (RuBisCo) activity > RuBisCo assembly (12):
- SMO118G0387
- SMO119G0076
- SMO134G0080
- SMO137G0122
- SMO143G0131
- SMO145G0190
- SMO145G0216
- SMO244G0054
- SMO275G0040
- SMO331G0038
- SMO347G0510
- SMO364G0145

Photosynthesis > calvin cycle > ribulose-1,5-bisphosphat carboxylase/oxygenase (RuBisCo) activity > RuBisCo regulation (7):
SMO367G1083, SMO232G0105, SMO240G0032, SMO358G0397, SMO340G0075, SMO367G1130, SMO367G0558
